Receptor: LAG3
Organism: Equus caballus

Ligands in cell-cell communication lists:
FGL1: listed by ConnectomeDB2025; inferred from the human pair; PMID 30580966
LGALS3: listed by ConnectomeDB2025; inferred from the human pair; PMID 25691328
LOC100066617: listed by ConnectomeDB2025; inferred from the human pair; PMID 24769443
SNCA: listed by ConnectomeDB2025; inferred from the human pair; PMID 27708076